Organism: Methylorubrum populi BJ001. Proteins placed by automatic annotation (unreviewed entries).

Sub-pathway: L-homoserine from L-aspartate
Step 1 of 3: aspartate kinase (EC 2.7.2.4). Genes: Mpop_0896 (B1Z916)
  L-aspartate + ATP = 4-phospho-L-aspartate + ADP [RHEA:23776]
Step 2 of 3: aspartate-semialdehyde dehydrogenase (EC 1.2.1.11). Genes: asd (Mpop_2824, B1ZDR3)
  L-aspartate 4-semialdehyde + phosphate + NADP(+) = 4-phospho-L-aspartate + NADPH + H(+) [RHEA:24284]

Sub-pathway: L-methionine from L-homocysteine (MetH route)
Step 1 of 1: methionine synthase (EC 2.1.1.13). Genes: Mpop_1638 (B1ZGE4)
  (6S)-5-methyl-5,6,7,8-tetrahydrofolate + L-homocysteine = (6S)-5,6,7,8-tetrahydrofolate + L-methionine [RHEA:11172]

Sub-pathway: O-acetyl-L-homoserine from L-homoserine
Step 1 of 1: homoserine O-acetyltransferase (EC 2.3.1.31). Genes: metXA (Mpop_1534, B1ZFC7)
  L-homoserine + acetyl-CoA = O-acetyl-L-homoserine + CoA [RHEA:13701]

Not placed at a step:
Other members. Genes: Mpop_1922 (B1ZJI2)

Pathway: L-methionine biosynthesis via de novo pathway (amino-acid biosynthesis) in Methylorubrum populi BJ001.
